Organism: Escherichia coli O83:H1 str. NRG 857C. Proteins placed by automatic annotation (unreviewed entries).

Sub-pathway: iminoaspartate from L-aspartate (oxidase route)
Step 1 of 1: L-aspartate oxidase (EC 1.4.3.16). Genes: NRG857_12785 (A0A0H3EN78)
  L-aspartate + O2 = iminosuccinate + H2O2 [RHEA:25876]
  fumarate + L-aspartate = iminosuccinate + succinate [RHEA:30043]

Sub-pathway: nicotinate D-ribonucleotide from nicotinate
Step 1 of 1: nicotinate phosphoribosyltransferase (EC 6.3.4.21). Genes: pncB (NRG857_04255, A0A0H3EHS3)
  5-phospho-alpha-D-ribose 1-diphosphate + nicotinate + ATP + H2O = nicotinate beta-D-ribonucleotide + ADP + phosphate + diphosphate [RHEA:36163]

Sub-pathway: deamido-NAD(+) from nicotinate D-ribonucleotide
Step 1 of 1: nicotinate-nucleotide adenylyltransferase (EC 2.7.7.18). Genes: nadD (NRG857_02910, A0A0H3EGZ4)
  nicotinate beta-D-ribonucleotide + ATP + H(+) = deamido-NAD(+) + diphosphate [RHEA:22860]

Sub-pathway: NAD(+) from deamido-NAD(+) (ammonia route)
Step 1 of 1: NAD(+) synthase (EC 6.3.1.5). Genes: nadE (NRG857_08715, A0A0H3EJL5)
  deamido-NAD(+) + NH4(+) + ATP = AMP + diphosphate + NAD(+) + H(+) [RHEA:21188]

Sub-pathway: quinolinate from iminoaspartate
Step 1 of 1: quinolinate synthase (EC 2.5.1.72). Genes: nadA (NRG857_03315, A0A0H3EF15)
  iminosuccinate + dihydroxyacetone phosphate = quinolinate + phosphate + 2 H2O + H(+) [RHEA:25888]

Not placed at a step:
Other members. Genes: NRG857_00545 (A0A0H3ECX2)

Pathway: NAD(+) biosynthesis (cofactor biosynthesis) in Escherichia coli O83:H1 str. NRG 857C.
